One subsystem of EMBL GEMs Tropicibacter naphthalenivorans DSM 19561, a genome-scale metabolic model of Tropicibacter naphthalenivorans DSM 19561: 20 reactions and 20 genes.
The model file names no subsystems; reactions are grouped by the subsystem or pathway that their identifiers have in BiGG, VMH, KEGG or MetaCyc, so a group may be only a fragment of its pathway.

reaction | equation | compartment | EC | gene rule | PMID
Adenylosuccinate synthase | L-Aspartate + GTP + IMP => N6-(1,2-Dicarboxyethyl)-AMP + GDP + 2 H+ + Phosphate | cytosol | 6.3.4.4 | WP_058246474.1 | -
Adenylsuccinate lyase | N6-(1,2-Dicarboxyethyl)-AMP <=> AMP + Fumarate | cytosol | 4.3.2.2 | WP_058246623.1 | -
Adenylosuccinate lyase | (S)-2-[5-Amino-1-(5-phospho-D-ribosyl)imidazole-4-carboxamido]succinate <=> 5-Amino-1-(5-Phospho-D-ribosyl)imidazole-4-carboxamide + Fumarate | cytosol | 4.3.2.2 | WP_058246623.1 | -
Phosphoribosylaminoimidazolecarboxamide formyltransferase | 10-Formyltetrahydrofolate + 5-Amino-1-(5-Phospho-D-ribosyl)imidazole-4-carboxamide <=> 5-Formamido-1-(5-phospho-D-ribosyl)imidazole-4-carboxamide + 5,6,7,8-Tetrahydrofolate | cytosol | 2.1.2.3 | WP_058246014.1 | -
IMP cyclohydrolase | H2O + IMP <=> 5-Formamido-1-(5-phospho-D-ribosyl)imidazole-4-carboxamide | cytosol | 3.5.4.10 | WP_058246014.1 | -
Phosphoribosylglycinamide formyltransferase | 10-Formyltetrahydrofolate + N1-(5-Phospho-D-ribosyl)glycinamide <=> N2-Formyl-N1-(5-phospho-D-ribosyl)glycinamide + H+ + 5,6,7,8-Tetrahydrofolate | cytosol | 2.1.2.2 | WP_058246938.1 | -
Phosphoribosylformylglycinamidine synthase | ATP + N2-Formyl-N1-(5-phospho-D-ribosyl)glycinamide + L-Glutamine + H2O => ADP + 2-(Formamido)-N1-(5-phospho-D-ribosyl)acetamidine + L-Glutamate + H+ + Phosphate | cytosol | 6.3.5.3 | WP_058246789.1 | -
Phosphoribosylaminoimidazole synthase | ATP + 2-(Formamido)-N1-(5-phospho-D-ribosyl)acetamidine => ADP + 5-amino-1-(5-phospho-D-ribosyl)imidazole + 2 H+ + Phosphate | cytosol | 6.3.3.1 | WP_058246937.1 | -
Aspartate carbamoyltransferase | L-Aspartate + Carbamoyl phosphate => N-Carbamoyl-L-aspartate + H+ + Phosphate | cytosol | 2.1.3.2 | WP_058245815.1 | -
Dihydroorotase | (S)-Dihydroorotate + H2O <=> N-Carbamoyl-L-aspartate + H+ | cytosol | 3.5.2.3 | WP_058245811.1 or WP_058246770.1 | -
CTP synthase (glutamine) | ATP + L-Glutamine + H2O + UTP => ADP + CTP + L-Glutamate + 2 H+ + Phosphate | cytosol | 6.3.4.2 | WP_058246471.1 | -
Dihydoorotic acid dehydrogenase (quinone8) | (S)-Dihydroorotate + Ubiquinone-8 => Orotate + Ubiquinol-8 | cytosol | - | - | -
Orotate phosphoribosyltransferase | Orotidine 5'-phosphate + Diphosphate <=> Orotate + 5-Phospho-alpha-D-ribose 1-diphosphate | cytosol | 2.4.2.10 | WP_058246768.1 | -
Glutamine phosphoribosyldiphosphate amidotransferase | L-Glutamine + H2O + 5-Phospho-alpha-D-ribose 1-diphosphate => L-Glutamate + Diphosphate + 5-Phospho-beta-D-ribosylamine | cytosol | 2.4.2.14 | WP_058246758.1 or WP_058249184.1 | -
Phosphoribosylglycinamide synthase | ATP + Glycine + 5-Phospho-beta-D-ribosylamine <=> ADP + N1-(5-Phospho-D-ribosyl)glycinamide + H+ + Phosphate | cytosol | 6.3.4.13 | WP_058246457.1 or WP_058246937.1 | -
IMP dehydrogenase | H2O + IMP + NAD+ => H+ + NADH + Xanthosine 5'-phosphate | cytosol | 1.1.1.205 | WP_058248473.1 or WP_058249171.1 | -
GMP synthase | ATP + Ammonium + Xanthosine 5'-phosphate => AMP + GMP + 2 H+ + Diphosphate | cytosol | 6.3.5.2 | WP_058246463.1 | -
GMP synthase | ATP + L-Glutamine + H2O + Xanthosine 5'-phosphate => AMP + L-Glutamate + GMP + 2 H+ + Diphosphate | cytosol | 6.3.5.2 | WP_058246463.1 or WP_058246707.1 | -
Orotidine-5'-phosphate decarboxylase | H+ + Orotidine 5'-phosphate => CO2 + UMP | cytosol | 4.1.1.23 | WP_058248230.1 | -
Phosphoribosylaminoimidazolesuccinocarboxamide synthase | 5-amino-1-(5-phospho-D-ribosyl)imidazole-4-carboxylate + L-Aspartate + ATP => (S)-2-[5-Amino-1-(5-phospho-D-ribosyl)imidazole-4-carboxamido]succinate + ADP + H+ + Phosphate | cytosol | 6.3.2.6 | WP_058246905.1 | -

Genes: WP_058246623.1, WP_058246474.1, WP_058246014.1, WP_058245815.1, WP_058246471.1, WP_058245811.1, WP_058246770.1, WP_058246938.1, WP_058246758.1, WP_058249184.1, WP_058246463.1, WP_058246707.1, WP_058248473.1, WP_058249171.1, WP_058248230.1, WP_058246768.1, WP_058246457.1, WP_058246937.1, WP_058246905.1, WP_058246789.1

Subsystem: Purine and Pyrimidine Biosynthesis